A KEGG organism pathway
Organism: Bartonella australis (Prokaryotes > Bacteria > Alphaproteobacteria > Bartonella)
Genes are placed on KEGG's reference pathway by orthology. The organism may not use every step.

[Reaction sequence 1]
Step 1: Pyruvate => (S)-2-Acetolactate. (S)-2-Acetolactate + CO2 <=> 2 Pyruvate (R00226, EC 2.2.1.6). Catalysed by acetolactate synthase I/II/III large subunit: ilvB (BAnh1_08120).
Step 2: (S)-2-Acetolactate <=> 3-Hydroxy-3-methyl-2-oxobutanoic acid (R05071, EC 1.1.1.86). Catalysed by ketol-acid reductoisomerase: ilvC (BAnh1_08090).
Step 3: 3-Hydroxy-3-methyl-2-oxobutanoic acid <=> (R)-2,3-Dihydroxy-3-methylbutanoate. (R)-2,3-Dihydroxy-3-methylbutanoate + NADP+ <=> 3-Hydroxy-3-methyl-2-oxobutanoic acid + NADPH + H+ (R04440, EC 1.1.1.86). Catalysed by ketol-acid reductoisomerase: ilvC.
  Alternative to steps 2-3: (S)-2-Acetolactate => (R)-2,3-Dihydroxy-3-methylbutanoate. (R)-2,3-Dihydroxy-3-methylbutanoate + NADP+ <=> (S)-2-Acetolactate + NADPH + H+ (R04439, EC 1.1.1.86). Catalysed by ketol-acid reductoisomerase: ilvC.
Step 4: (R)-2,3-Dihydroxy-3-methylbutanoate => 3-Methyl-2-oxobutanoic acid. (R)-2,3-Dihydroxy-3-methylbutanoate <=> 3-Methyl-2-oxobutanoic acid + H2O (R04441, EC 4.2.1.9). Catalysed by dihydroxy-acid dehydratase: ilvD (BAnh1_01020).
Step 5: 3-Methyl-2-oxobutanoic acid => L-Valine. L-Valine + 2-Oxoglutarate <=> 3-Methyl-2-oxobutanoic acid + L-Glutamate (R01214, EC 2.6.1.42). Catalysed by branched-chain amino acid aminotransferase: ilvE (BAnh1_07370).
Step 6: New starting compound: 2-Oxobutanoate => (S)-2-Aceto-2-hydroxybutanoate. Pyruvate + 2-Oxobutanoate <=> (S)-2-Aceto-2-hydroxybutanoate + CO2 (R08648, EC 2.2.1.6). Catalysed by acetolactate synthase I/II/III large subunit: ilvB.
Step 7: (S)-2-Aceto-2-hydroxybutanoate <=> (R)-3-Hydroxy-3-methyl-2-oxopentanoate (R05069, EC 1.1.1.86). Catalysed by ketol-acid reductoisomerase: ilvC.
Step 8: (R)-3-Hydroxy-3-methyl-2-oxopentanoate <=> (R)-2,3-Dihydroxy-3-methylpentanoate. (R)-2,3-Dihydroxy-3-methylpentanoate + NADP+ <=> (R)-3-Hydroxy-3-methyl-2-oxopentanoate + NADPH + H+ (R05068, EC 1.1.1.86). Catalysed by ketol-acid reductoisomerase: ilvC.
Step 9: (R)-2,3-Dihydroxy-3-methylpentanoate => (S)-3-Methyl-2-oxopentanoic acid. (R)-2,3-Dihydroxy-3-methylpentanoate <=> (S)-3-Methyl-2-oxopentanoic acid + H2O (R05070, EC 4.2.1.9). Catalysed by dihydroxy-acid dehydratase: ilvD.
Step 10: (S)-3-Methyl-2-oxopentanoic acid => L-Isoleucine. L-Isoleucine + 2-Oxoglutarate <=> (S)-3-Methyl-2-oxopentanoic acid + L-Glutamate (R02199, EC 2.6.1.42). Catalysed by branched-chain amino acid aminotransferase: ilvE.

[Further reactions]
  L-Threonine => 2-Oxobutanoate. L-Threonine <=> 2-Oxobutanoate + Ammonia (R00996, EC 4.3.1.19). Catalysed by threonine dehydratase: ilvA (BAnh1_08000).
  L-Leucine <=> 4-Methyl-2-oxopentanoate. L-Leucine + 2-Oxoglutarate <=> 4-Methyl-2-oxopentanoate + L-Glutamate (R01090, EC 2.6.1.42). Catalysed by branched-chain amino acid aminotransferase: ilvE.

The pathway described above: Valine, leucine and isoleucine biosynthesis - Bartonella australis
KEGG pathway baus00290
Class: Metabolism > Amino acid metabolism
